# Protein biosynthesis > aminoacyl-tRNA synthetase activities > serine-tRNA ligase

Organism: Secale cereale
Source: MapMan bin assignment (PLAZA 5.0)

Genes assigned to this bin (4):
- GWHGASIY037992
- GWHGASIY025438
- GWHGASIY025352
- GWHGASIY033506

Identifier: 17.2.18
Parent bin: Protein biosynthesis > aminoacyl-tRNA synthetase activities
